Organism: Serpentinimonas raichei A1, genome GCF_000828895.1 (Betaproteobacteria); 11 of 16 orthologous groups of one pathway present.

- RsmA, 16S rRNA A1518 and A1519 N6-dimethyltransferase RsmA/KsgA/DIM1 (COG0030; EC 2.1.1.182): SRAA_RS11730 (WP_231849291.1, 295 aa)
  adenosine(1518)/adenosine(1519) in 16S rRNA + 4 S-adenosyl-L-methionine = N(6)-dimethyladenosine(1518)/N(6)-dimethyladenosine(1519) in 16S rRNA + 4 S-adenosyl-L-homocysteine + 4 H(+)
- RsmB, 16S rRNA C967 or C1407 C5-methylase, RsmB/RsmF family (COG0144; EC 2.1.1.176): SRAA_RS00740 (WP_045530348.1, 485 aa), SRAA_RS00965 (WP_045530425.1, 480 aa)
  cytidine(967) in 16S rRNA + S-adenosyl-L-methionine = 5-methylcytidine(967) in 16S rRNA + S-adenosyl-L-homocysteine + H(+)
- RsmD, 16S rRNA G966 N2-methylase RsmD (COG0742; EC 2.1.1.171): SRAA_RS05630 (WP_082039934.1, 211 aa)
  guanosine(966) in 16S rRNA + S-adenosyl-L-methionine = N(2)-methylguanosine(966) in 16S rRNA + S-adenosyl-L-homocysteine + H(+)
- RsmE, 16S rRNA U1498 N3-methylase RsmE (COG1385; EC 2.1.1.193): SRAA_RS11750 (WP_045532906.1, 248 aa)
  uridine(1498) in 16S rRNA + S-adenosyl-L-methionine = N(3)-methyluridine(1498) in 16S rRNA + S-adenosyl-L-homocysteine + H(+)
- RsmG, 16S rRNA G527 N7-methylase RsmG (COG0357; EC 2.1.1.170): SRAA_RS10960 (WP_045532717.1, 218 aa), SRAA_RS12190 (WP_082039891.1, 674 aa)
  guanosine(527) in 16S rRNA + S-adenosyl-L-methionine = N(7)-methylguanosine(527) in 16S rRNA + S-adenosyl-L-homocysteine
- RmsH, 16S rRNA C1402 N4-methylase RsmH (COG0275; EC 2.1.1.199): SRAA_RS10080 (WP_082040021.1, 313 aa)
  cytidine(1402) in 16S rRNA + S-adenosyl-L-methionine = N(4)-methylcytidine(1402) in 16S rRNA + S-adenosyl-L-homocysteine + H(+)
- RsmI, 16S rRNA C1402 (ribose-2'-O) methylase RsmI (COG0313; EC 2.1.1.198): SRAA_RS00420 (WP_045530247.1, 309 aa), SRAA_RS05060 (WP_045531309.1, 262 aa)
  cytidine(1402) in 16S rRNA + S-adenosyl-L-methionine = 2'-O-methylcytidine(1402) in 16S rRNA + S-adenosyl-L-homocysteine + H(+)
- RimM, 16S rRNA maturation factor RimM (COG0806): SRAA_RS05675 (WP_045531411.1, 195 aa)
- RsuA, 16S rRNA U516 or 23S rRNA U2605 pseudouridylate synthase RsuA (COG1187; EC 5.4.99.19): SRAA_RS03160 (WP_082039872.1, 384 aa), SRAA_RS09610 (WP_045532371.1, 261 aa), SRAA_RS10245 (WP_082040028.1, 294 aa)
  uridine(516) in 16S rRNA = pseudouridine(516) in 16S rRNA
- YbeY, 16S rRNA maturation RNase YbeY (COG0319): SRAA_RS08805 (WP_045532185.1, 162 aa)
- RlmE, 16S rRNA U1369 methylase RlmE/FtsJ (COG0293): SRAA_RS03425 (WP_045531005.1, 241 aa)
Not found in this genome: RsmC (COG2813), IMP4 (COG2136), Nop10 (COG2260), Tsr3 (COG2042), GAR1 (COG3277)

Pathway or system: 16S rRNA modification.
